Organism: Vanilla planifolia
Source: MapMan bin assignment (PLAZA 5.0)

Genes assigned to this bin (1):
- HPP92_009205

MapMan bin: Cell wall organisation > hemicellulose > xylan > modification and degradation > glucuronoxylan 4-O-methyltransferase
Identifier: 21.2.2.2.3
Parent bin: Cell wall organisation > hemicellulose > xylan > modification and degradation
